# Amino acid metabolism > biosynthesis > shikimate family > phenylalanine and tyrosine > prephenate aminotransferase (PPA-AT)

Organism: Solanum tuberosum
Source: MapMan bin assignment (PLAZA 5.0)

Genes assigned to this bin (1):
- LOC102601259 (bifunctional aspartate aminotransferase and glutamate/aspartate-prephenate aminotransferase)

Identifier: 4.1.5.2.2
Parent bin: Amino acid metabolism > biosynthesis > shikimate family > phenylalanine and tyrosine
